Organism: Epilithonimonas hungarica. Proteins placed by automatic annotation (unreviewed entries).

Sub-pathway: menaquinol from 1,4-dihydroxy-2-naphthoate
Step 1 of 2: 1,4-dihydroxy-2-naphthoate polyprenyltransferase (EC 2.5.1.74). Genes: menA (SAMN05421825_2625, A0A1G7RCD0)
  an all-trans-polyprenyl diphosphate + 1,4-dihydroxy-2-naphthoate + H(+) = a 2-demethylmenaquinol + CO2 + diphosphate [RHEA:26478]
Step 2 of 2: demethylmenaquinone methyltransferase (EC 2.1.1.163). Genes: menG (SAMN05421825_1605, A0A1G7LV71)
  a 2-demethylmenaquinol + S-adenosyl-L-methionine = a menaquinol + S-adenosyl-L-homocysteine + H(+) [RHEA:42640]

Not placed at a step:
Member: 2-succinyl-5-enolpyruvyl-6-hydroxy-3-cyclohexene-1-carboxylic-acid synthase (EC 2.2.1.9). Genes: menD (SAMN05421825_2427, A0A1G7PVN3)
  isochorismate + 2-oxoglutarate + H(+) = 5-enolpyruvoyl-6-hydroxy-2-succinyl-cyclohex-3-ene-1-carboxylate + CO2 [RHEA:25593]
Member: 1,4-dihydroxy-2-naphthoyl-CoA synthase (EC 4.1.3.36). Genes: menB (SAMN05421825_2623, A0A1G7RBV1)
  2-succinylbenzoyl-CoA + H(+) = 1,4-dihydroxy-2-naphthoyl-CoA + H2O [RHEA:26562]

Pathway: menaquinone biosynthesis (quinol/quinone metabolism) in Epilithonimonas hungarica.
